FMN biosynthesis in Methanofollis formosanus

Class: Cofactor biosynthesis. Proteins placed by automatic annotation (unreviewed entries).

Sub-pathway: FMN from riboflavin (CTP route)
Step 1 of 1: CTP-dependent riboflavin kinase (EC 2.7.1.161). Genes: E2N92_08685 (A0A8G1A3N4)
  riboflavin + CTP = CDP + FMN + H(+) [RHEA:25021]
